Protein homeostasis > protein quality control > cytosolic  Hsp70 chaperone system > co-chaperone (Hsp40)
Selaginella moellendorffii, MapMan bin assignment (PLAZA 5.0)

Identifier: 19.1.5.2
Parent bin: Protein homeostasis > protein quality control > cytosolic  Hsp70 chaperone system

Genes assigned to this bin (6):
SMO347G0099, SMO230G0040, SMO356G0239, SMO351G0018, SMO118G0329, SMO358G0715
